A KEGG organism pathway
Organism: Streptomyces griseofuscus (Prokaryotes > Bacteria > Actinomycetota > Streptomyces)
Derived from the reference map by orthology, which does not show that the pathway is active here.

[Reaction sequence 1]
1) beta-D-Glucose 6-phosphate => D-Glucono-1,5-lactone 6-phosphate. beta-D-Glucose 6-phosphate + NADP+ <=> D-Glucono-1,5-lactone 6-phosphate + NADPH + H+ (R02736, EC 1.1.1.363, 1.1.1.49). Catalysed by glucose-6-phosphate 1-dehydrogenase: HEP81_00520, HEP81_01242, HEP81_05849. Alternatively: beta-D-Glucose 6-phosphate + NAD+ <=> D-Glucono-1,5-lactone 6-phosphate + NADH + H+ (R10907, EC 1.1.1.363). Catalysed by glucose-6-phosphate 1-dehydrogenase: HEP81_00520, HEP81_01242, HEP81_05849.
2) D-Glucono-1,5-lactone 6-phosphate => 6-Phospho-D-gluconate. D-Glucono-1,5-lactone 6-phosphate + H2O <=> 6-Phospho-D-gluconate (R02035, EC 3.1.1.31). Catalysed by 6-phosphogluconolactonase: pgl (HEP81_05847); 6-phosphogluconolactonase: HEP81_00753.
3) 6-Phospho-D-gluconate => D-Ribulose 5-phosphate. 6-Phospho-D-gluconate + NADP+ <=> D-Ribulose 5-phosphate + CO2 + NADPH + H+ (R01528, EC 1.1.1.44). Catalysed by 6-phosphogluconate dehydrogenase: gndA (HEP81_00911), gnd (HEP81_01245), HEP81_03889. Alternatively: 6-Phospho-D-gluconate + NAD+ <=> D-Ribulose 5-phosphate + CO2 + NADH + H+ (R10221, EC 1.1.1.343). Catalysed by 6-phosphogluconate dehydrogenase: gndA, gnd, HEP81_03889.
4) D-Ribulose 5-phosphate <=> D-Xylulose 5-phosphate (R01529, EC 5.1.3.1). Catalysed by ribulose-phosphate 3-epimerase: rpe (HEP81_06316).
5) From the product of step 3: D-Ribulose 5-phosphate <=> D-Ribose 5-phosphate. D-Ribose 5-phosphate <=> D-Ribulose 5-phosphate (R01056, EC 5.3.1.6). Catalysed by ribose 5-phosphate isomerase B: HEP81_05153.
6) D-Ribose 5-phosphate + D-Xylulose 5-phosphate <=> Sedoheptulose 7-phosphate + D-Glyceraldehyde 3-phosphate. Sedoheptulose 7-phosphate + D-Glyceraldehyde 3-phosphate <=> D-Ribose 5-phosphate + D-Xylulose 5-phosphate (R01641, EC 2.2.1.1). Catalysed by transketolase: HEP81_01130, HEP81_01240, HEP81_01367, HEP81_01666, HEP81_05851.
7) Sedoheptulose 7-phosphate + D-Glyceraldehyde 3-phosphate <=> D-Erythrose 4-phosphate + D-Fructose 6-phosphate (R08575, EC 2.2.1.2). Catalysed by transaldolase: tal_1 (HEP81_01241), tal_2 (HEP81_05850).
8) D-Erythrose 4-phosphate + D-Xylulose 5-phosphate <=> D-Fructose 6-phosphate + D-Glyceraldehyde 3-phosphate. D-Fructose 6-phosphate + D-Glyceraldehyde 3-phosphate <=> D-Erythrose 4-phosphate + D-Xylulose 5-phosphate (R01067, EC 2.2.1.1). Catalysed by transketolase: HEP81_01130, HEP81_01240, HEP81_01367, HEP81_01666, HEP81_05851.
9) D-Fructose 6-phosphate <=> alpha-D-Glucose 6-phosphate. alpha-D-Glucose 6-phosphate <=> D-Fructose 6-phosphate (R13199, EC 5.3.1.9). Catalysed by glucose-6-phosphate isomerase: HEP81_01244, HEP81_05845.
10) alpha-D-Glucose 6-phosphate <=> beta-D-Glucose 6-phosphate (R02739, EC 5.3.1.9). Catalysed by glucose-6-phosphate isomerase: HEP81_01244, HEP81_05845.

[Reaction sequence 2 (genes listed for only part of it)]
1) D-Ribulose 5-phosphate + Formaldehyde <=> D-arabino-Hex-3-ulose 6-phosphate. Reaction R05338. No gene is listed for this step.
2) D-arabino-Hex-3-ulose 6-phosphate <=> D-Fructose 6-phosphate. Reaction R05339. No gene is listed for this step.
3) D-Fructose 6-phosphate => D-Fructose 1,6-bisphosphate. ATP + D-Fructose 6-phosphate <=> ADP + D-Fructose 1,6-bisphosphate (R00756, EC 2.7.1.11). Catalysed by ATP-dependent phosphofructokinase / diphosphate-dependent phosphofructokinase: HEP81_02626, HEP81_05648, HEP81_06594.
4) D-Fructose 1,6-bisphosphate <=> D-Glyceraldehyde 3-phosphate. D-Fructose 1,6-bisphosphate <=> Glycerone phosphate + D-Glyceraldehyde 3-phosphate (R01068, EC 4.1.2.13). Catalysed by fructose-bisphosphate aldolase, class II: HEP81_03688, HEP81_06845.

[Further reactions]
2-Dehydro-3-deoxy-6-phospho-D-gluconate <=> D-Glyceraldehyde 3-phosphate + Pyruvate (R05605, EC 4.1.2.14). Catalysed by 2-dehydro-3-deoxyphosphogluconate aldolase / (4S)-4-hydroxy-2-oxoglutarate aldolase: eda (HEP81_05455).
D-Ribose 5-phosphate <=> 5-Phospho-alpha-D-ribose 1-diphosphate. ATP + D-Ribose 5-phosphate <=> AMP + 5-Phospho-alpha-D-ribose 1-diphosphate (R01049, EC 2.7.6.1). Catalysed by ribose-phosphate pyrophosphokinase: HEP81_00733, HEP81_04527.
2-Dehydro-3-deoxy-D-gluconate => 2-Dehydro-3-deoxy-6-phospho-D-gluconate. ATP + 2-Dehydro-3-deoxy-D-gluconate <=> ADP + 2-Dehydro-3-deoxy-6-phospho-D-gluconate (R01541, EC 2.7.1.45). Catalysed by 2-dehydro-3-deoxygluconokinase: HEP81_03000.
D-Xylulose 5-phosphate => D-Glyceraldehyde 3-phosphate. D-Xylulose 5-phosphate + Orthophosphate <=> Acetyl phosphate + D-Glyceraldehyde 3-phosphate + H2O (R01621, EC 4.1.2.9). Catalysed by xylulose-5-phosphate/fructose-6-phosphate phosphoketolase: HEP81_07203.
D-Fructose 6-phosphate <=> D-Fructose 1,6-bisphosphate. Diphosphate + D-Fructose 6-phosphate <=> Orthophosphate + D-Fructose 1,6-bisphosphate (R00764, EC 2.7.1.90). Catalysed by ATP-dependent phosphofructokinase / diphosphate-dependent phosphofructokinase: HEP81_02626, HEP81_05648, HEP81_06594.
D-Fructose 1,6-bisphosphate => D-Fructose 6-phosphate. D-Fructose 1,6-bisphosphate + H2O <=> D-Fructose 6-phosphate + Orthophosphate (R00762, EC 3.1.3.11). Catalysed by fructose-1,6-bisphosphatase II: glpX (HEP81_02954).
alpha-D-Glucose 6-phosphate <=> beta-D-Fructose 6-phosphate (R02740, EC 5.3.1.9). Catalysed by glucose-6-phosphate isomerase: HEP81_01244, HEP81_05845.
D-Gluconic acid => 6-Phospho-D-gluconate. ATP + D-Gluconic acid <=> ADP + 6-Phospho-D-gluconate (R01737, EC 2.7.1.12). Catalysed by gluconokinase: HEP81_00521, HEP81_06093.
D-Ribose <=> D-Ribose 5-phosphate. ATP + D-Ribose <=> ADP + D-Ribose 5-phosphate (R01051, EC 2.7.1.15). Catalysed by ribokinase: HEP81_05053, rbsK (HEP81_05741).
alpha-D-Ribose 1-phosphate <=> D-Ribose 5-phosphate (R01057, EC 5.4.2.2). Catalysed by phosphoglucomutase: HEP81_07153.
2-Deoxy-D-ribose 5-phosphate <=> D-Glyceraldehyde 3-phosphate. 2-Deoxy-D-ribose 5-phosphate <=> D-Glyceraldehyde 3-phosphate + Acetaldehyde (R01066, EC 4.1.2.4). Catalysed by deoxyribose-phosphate aldolase: deoC (HEP81_03057).
Deoxyribose <=> 2-Deoxy-D-ribose 5-phosphate. 2-Deoxy-D-ribose 5-phosphate + ADP <=> Deoxyribose + ATP (R02750, EC 2.7.1.15). Catalysed by ribokinase: HEP81_05053, rbsK.

[Compounds on the reference map, across all species]
Pyruvate; D-Glucose; D-Fructose 6-phosphate; D-Ribose 5-phosphate; D-Glyceraldehyde 3-phosphate; 5-Phospho-alpha-D-ribose 1-diphosphate; D-Ribose; 3-Phospho-D-glycerate; D-Glucono-1,5-lactone; D-Ribulose 5-phosphate; 2-Dehydro-3-deoxy-D-gluconate; beta-D-Glucose; D-Xylulose 5-phosphate; D-Gluconic acid; D-Glycerate; D-Erythrose 4-phosphate; 6-Phospho-D-gluconate; D-Fructose 1,6-bisphosphate; D-Glyceraldehyde; alpha-D-Ribose 1-phosphate; 2-Phospho-D-glycerate; alpha-D-Glucose 6-phosphate; 2-Deoxy-D-ribose 1-phosphate; 2-Deoxy-D-ribose 5-phosphate; D-Ribose 1,5-bisphosphate; beta-D-Glucose 6-phosphate; D-Ribulose 1,5-bisphosphate; 6-Phospho-2-dehydro-D-gluconate; D-Glucono-1,5-lactone 6-phosphate; Deoxyribose; Sedoheptulose; 2-Amino-2-deoxy-D-gluconate; 2-Dehydro-3-deoxy-6-phospho-D-gluconate; Sedoheptulose 7-phosphate; D-arabino-Hex-3-ulose 6-phosphate; 2-Keto-D-gluconic acid; D-Glucosaminate-6-phosphate

Name of this pathway: Pentose phosphate pathway - Streptomyces griseofuscus
KEGG pathway sgf00030
Class: Metabolism > Carbohydrate metabolism

The pentose phosphate pathway is a process of glucose turnover that produces NADPH as reducing equivalents and pentoses as essential parts of nucleotides. There are two different phases in the pathway. One is irreversible oxidative phase in which glucose-6P is converted to ribulose-5P by oxidative decarboxylation, and NADPH is generated. The other is reversible non-oxidative phase in which phosphorylated sugars are interconverted to generate xylulose-5P, ribulose-5P, and ribose-5P. Phosphoribosyl pyrophosphate (PRPP) formed from ribose-5P is an activated compound used in the biosynthesis of histidine and purine/pyrimidine nucleotides. This pathway map also shows the Entner-Doudoroff pathway where 6-P-gluconate is dehydrated and then cleaved into pyruvate and glyceraldehyde-3P.

[Modules complete in this genome]
Pentose phosphate pathway (Pentose phosphate cycle) (M00004)
PRPP biosynthesis, ribose-5P => PRPP (M00005)
Pentose phosphate pathway, oxidative phase, glucose-6P => ribulose-5P (M00006)
Pentose phosphate pathway, non-oxidative phase, fructose-6P => ribose-5P (M00007)

[Related pathways]
Glycolysis / Gluconeogenesis; Pentose and glucuronate interconversions; Galactose metabolism; Purine metabolism; Pyrimidine metabolism; Histidine metabolism; Glyoxylate and dicarboxylate metabolism; Vitamin B6 metabolism
